A KEGG organism pathway
Organism: Cupriavidus necator N-1 (Prokaryotes > Bacteria > Betaproteobacteria > Cupriavidus)
Genes are placed on KEGG's reference pathway by orthology. The organism may not use every step.

[Reactions]
cis-4-Hydroxy-D-proline => 1-Pyrroline-4-hydroxy-2-carboxylate. cis-4-Hydroxy-D-proline + Acceptor <=> 1-Pyrroline-4-hydroxy-2-carboxylate + Reduced acceptor (R11428, EC 1.5.99.-). Catalysed by D-hydroxyproline dehydrogenase subunit gamma: CNE_BB2p03490.
2,5-Dioxopentanoate => 2-Oxoglutarate. 2,5-Dioxopentanoate + NADP+ + H2O <=> 2-Oxoglutarate + NADPH + H+ (R00264, EC 1.2.1.26). Catalysed by 2,5-dioxopentanoate dehydrogenase: aldH2 (CNE_2c03400), aldH1 (CNE_2c01970), CNE_2c01150.
D-Arginine => 5-Guanidino-2-oxopentanoate. D-Arginine + Acceptor + H2O <=> 5-Guanidino-2-oxopentanoate + Ammonia + Reduced acceptor (R11018, EC 1.4.99.6). Catalysed by D-arginine dehydrogenase: CNE_2c10920.
D-Ornithine <=> 5-Amino-2-oxopentanoic acid. D-Ornithine + 2-Oxo acid <=> 5-Amino-2-oxopentanoic acid + D-Amino acid (R02459, EC 2.6.1.21). Catalysed by D-alanine transaminase: dat (CNE_1c24060).
D-Arginine <=> 5-Guanidino-2-oxopentanoate. D-Arginine + 2-Oxo acid <=> 5-Guanidino-2-oxopentanoate + D-Amino acid (R02924, EC 2.6.1.21). Catalysed by D-alanine transaminase: dat.
L-Arginine <=> D-Arginine (R00567, EC 5.1.1.10). Catalysed by amino-acid racemase: alr (CNE_BB1p01200).
L-Alanine <=> D-Alanine (R00401, EC 5.1.1.1). Catalysed by alanine racemase: alr (CNE_1c20400).
D-Alanine <=> Pyruvate. D-Alanine + 2-Oxoglutarate <=> Pyruvate + D-Glutamate (R01148, EC 2.6.1.21). Catalysed by D-alanine transaminase: dat.
D-Alanine => D-Alanyl-D-alanine. ATP + 2 D-Alanine <=> ADP + Orthophosphate + D-Alanyl-D-alanine (R01150, EC 6.3.2.4). Catalysed by D-alanine-D-alanine ligase: ddl (CNE_1c32090).
D-Alanine <=> Pyruvate. D-Amino acid + Pyruvate <=> 2-Oxo acid + D-Alanine (R01344, EC 2.6.1.21). Catalysed by D-alanine transaminase: dat.
L-Glutamine <=> D-Glutamine (R00579, EC 5.1.1.10). Catalysed by amino-acid racemase: alr.
D-Glutamine => D-Glutamate. D-Glutamine + H2O <=> D-Glutamate + Ammonia (R01579, EC 3.5.1.38). Catalysed by glutamin-(asparagin-)ase: ansB2 (CNE_1c18890).
D-Glutamate => UDP-N-acetylmuramoyl-L-alanyl-D-glutamate. ATP + UDP-N-acetylmuramoyl-L-alanine + D-Glutamate <=> ADP + Orthophosphate + UDP-N-acetylmuramoyl-L-alanyl-D-glutamate (R02783, EC 6.3.2.9). Catalysed by UDP-N-acetylmuramoylalanine--D-glutamate ligase: murD (CNE_1c32130).
L-Glutamate <=> D-Glutamate (R00260, EC 5.1.1.3). Catalysed by glutamate racemase: murI (CNE_1c24140).
L-Serine <=> D-Serine (R00589, EC 5.1.1.10). Catalysed by amino-acid racemase: alr.
D-Serine <=> Pyruvate. D-Serine <=> Pyruvate + Ammonia (R00221, EC 4.3.1.18). Catalysed by D-serine dehydratase: dsdA (CNE_1c31620), CNE_2c11820.
L-Ornithine <=> D-Ornithine (R00672, EC 5.1.1.10). Catalysed by amino-acid racemase: alr.
D-Phenylalanine => Phenylpyruvate. D-Phenylalanine + H2O + Quinone <=> Phenylpyruvate + Ammonia + Hydroquinone (R01374, EC 1.4.5.1). Catalysed by D-amino-acid dehydrogenase: dadA2 (CNE_1c08300), dadA1 (CNE_1c07800), dadA3 (CNE_1c15300), dadA1 (CNE_2c04540), dadA2 (CNE_BB1p06430).
D-Phenylalanine <=> Phenylpyruvate. D-Phenylalanine + 2-Oxoglutarate <=> Phenylpyruvate + D-Glutamate (R01582, EC 2.6.1.21). Catalysed by D-alanine transaminase: dat.
L-Cysteine <=> D-Cysteine (R00903, EC 5.1.1.10). Catalysed by amino-acid racemase: alr.
D-Cysteine => Pyruvate. D-Cysteine + H2O <=> Hydrogen sulfide + Ammonia + Pyruvate (R01874, EC 4.4.1.15). Catalysed by D-cysteine desulfhydrase: dcyD (CNE_1c19560).
LL-2,6-Diaminoheptanedioate <=> meso-2,6-Diaminoheptanedioate (R02735, EC 5.1.1.7). Catalysed by diaminopimelate epimerase: dapF (CNE_1c02130).
meso-2,6-Diaminoheptanedioate => L-Lysine. meso-2,6-Diaminoheptanedioate <=> L-Lysine + CO2 (R00451, EC 4.1.1.20). Catalysed by diaminopimelate decarboxylase: lysA (CNE_1c33840).
L-Lysine <=> D-Lysine (R00460, EC 5.1.1.10). Catalysed by amino-acid racemase: alr.
D-Lysine => 6-Amino-2-oxohexanoate. D-Lysine + 2-Oxo acid <=> 6-Amino-2-oxohexanoate + D-Amino acid (R02851, EC 2.6.1.21). Catalysed by D-alanine transaminase: dat.

This pathway is D-Amino acid metabolism - Cupriavidus necator N-1.
KEGG pathway cnc00470
Class: Metabolism > Metabolism of other amino acids
